# Nitrogen metabolism - Streptococcus macedonicus
KEGG pathway smn00910
Organism: Streptococcus macedonicus (Prokaryotes > Bacteria > Bacilli > Streptococcus)
Projected from a reference pathway through KEGG orthologs, so not all of it need apply to this organism.
Class: Metabolism > Energy metabolism

The biological process of the nitrogen cycle is a complex interplay among different microorganisms catalyzing different reactions, where nitrogen is found in various oxidation states ranging from +5 in nitrate to -3 in ammonia. The core nitrogen cycle involves four reduction pathways and two oxidation pathways. Nitrogen fixation is the process of reducing atmospheric molecular nitrogen to ammonia, a biologically useful reduced form incorporated into amino acids and other vital compounds. The ability of fixing atmospheric nitrogen by the nitrogenase enzyme complex is present in restricted prokaryotes (diazotrophs). The other reduction pathways are assimilatory nitrate reduction and dissimilatory nitrate reduction both for conversion to ammonia, and denitrification. Denitrification is a respiration in which nitrate or nitrite is reduced as a terminal electron acceptor under low oxygen or anoxic conditions, producing gaseous nitrogen compounds (N2, NO and N2O) to the atmosphere. The two oxidation pathways are nitrification and anaerobic ammonium oxidation (anammox). Nitrification is the oxidation of ammonia (NH3) with oxygen into nitrite followed by the oxidation of nitrite into nitrate. The first step is performed by ammonia-oxidizing microorganisms (e.g., Nitrosomonas and Nitrosococcus) and the second step by nitrite-oxidizing microorganisms (e.g., Nitrobacter). Anammox is a biochemical process of oxidizing ammonium (NH4+) into dinitrogen gas (N2) using nitrite as an electron acceptor. It occurs in the anammoxosome, a membrane bound compartment inside the cytoplasm, of anammox bacteria (e.g., Planctomycetes).

## Reactions
Ammonia => L-Glutamine. ATP + L-Glutamate + Ammonia <=> ADP + Orthophosphate + L-Glutamine (R00253, EC 6.3.1.2). Catalysed by glutamine synthetase: glnA (SMA_1887).
L-Glutamate <=> Ammonia. L-Glutamate + NADP+ + H2O <=> 2-Oxoglutarate + Ammonia + NADPH + H+ (R00248, EC 1.4.1.13, 1.4.1.4). Catalysed by glutamate dehydrogenase (NADP+): gdh (SMA_1226); glutamate synthase (NADPH) large chain: SMA_1886; glutamate synthase (NADPH) small chain: gltB (SMA_1885).
L-Glutamine => L-Glutamate. 2 L-Glutamate + NADP+ <=> L-Glutamine + 2-Oxoglutarate + NADPH + H+ (R00114, EC 1.4.1.13). Catalysed by glutamate synthase (NADPH) large chain: SMA_1886; glutamate synthase (NADPH) small chain: gltB.
CO2 => HCO3-. HCO3- + H+ <=> CO2 + H2O (R10092, EC 4.2.1.1). Catalysed by carbonic anhydrase: SMA_2047.

## Compounds on the reference map, across all species
Oxygen; CO2; Ammonia; L-Glutamate; Formate; L-Glutamine; Nitrite; Carbamoyl phosphate; Hydroxylamine; Nitrate; HCO3-; Formamide; Nitric oxide; Nitrogen; Nitrile; Nitrous oxide; Cyanate; Carbamate; Hydrazine; Nitroalkane

## Related pathways
Arginine biosynthesis; Alanine, aspartate and glutamate metabolism; Cyanoamino acid metabolism; Glyoxylate and dicarboxylate metabolism; Methane metabolism; Other carbon fixation pathways
